Aipl1
Organism: Mus musculus (translated from human by orthology)
Evidence: text mining, prediction, high-throughput screens or automatic expansion of pathway diagrams; not curated as such by hand
Identifier: Q924K1
Protein name: Aryl-hydrocarbon-interacting protein-like 1

Text-mined or predicted regulation:
- Transcription factors without a cited paper, each regulates transcription of Aipl1: Cebpa, Ctcf, E2f1, Epas1, Esr1, Ets1, Foxa1, Foxp1, Gata2, Gata3, Hnf4a, Stat1 [PAZAR, DoRothEA confidence D]; Fos [HOCOMOCO, PAZAR, DoRothEA confidence C]; Tfap2c [JASPAR, PAZAR, DoRothEA confidence C]